# Two-component system - Peribacillus psychrosaccharolyticus
KEGG pathway ppsr02020
Organism: Peribacillus psychrosaccharolyticus (Prokaryotes > Bacteria > Bacilli > Peribacillus)
Derived from the reference map by orthology, which does not show that the pathway is active here.
Class: Environmental Information Processing > Signal transduction

Two-component signal transduction systems enable bacteria to sense, respond, and adapt to changes in their environment or in their intracellular state. Each two-component system consists of a sensor protein-histidine kinase (HK) and a response regulator (RR). In the prototypical two-component pathway, the sensor HK phosphorylates its own conserved His residue in response to a signal(s) in the environment. Subsequently, the phosphoryl group of HK is transferred onto a specific Asp residue on the RR. The activated RR can then effect changes in cellular physiology, often by regulating gene expression. Two-component pathways thus often enable cells to sense and respond to stimuli by inducing changes in transcription.

## Interactions and regulation (reference wiring, genes placed by orthology)
* Orthophosphate is linked to I6J18_18605 [phoR] (relation type not given).
* I6J18_18605 [phoR] activates I6J18_18600 [phoB1] by phosphorylation.
* I6J18_18600 [phoB1] induces expression of I6J18_04590 [ALP]/I6J18_15935 [ALP].
* I6J18_16045 [degS] activates I6J18_16050 [degU] by phosphorylation.
* Potassium cation activates I6J18_21975 [kdpD].
* Bacitracin/Ramoplanin A2/Vancomycin is linked to I6J18_09950 [liaS]/I6J18_15115 [liaS] (relation type not given).
* I6J18_09950 [liaS]/I6J18_15115 [liaS] activates I6J18_09945 [liaR]/I6J18_15120 [liaR] by phosphorylation.
* I6J18_09945 [liaR]/I6J18_15120 [liaR] induces expression of I6J18_15100 [liaI], I6J18_15105 [liaH], I6J18_09950 [liaS]/I6J18_15115 [liaS] and I6J18_09945 [liaR]/I6J18_15120 [liaR].
* I6J18_16640 [desK] activates I6J18_16645 [desR] by phosphorylation.
* I6J18_16645 [desR] induces expression of I6J18_05325 [FAD6]/I6J18_16635 [FAD6].
* Oxygen is linked to I6J18_21455 [resE] (relation type not given).
* I6J18_21455 [resE] activates I6J18_10370 [resD]/I6J18_21450 [resD] by phosphorylation.
* I6J18_10370 [resD]/I6J18_21450 [resD] induces expression of I6J18_07320 [COX15].
* walK activates I6J18_14615 [vicR] by phosphorylation.
* I6J18_11630 [nreC] induces expression of I6J18_11625 [nreA] and I6J18_11630 [nreC].
* Bacitracin is linked to I6J18_17550 [bceS] (relation type not given).
* I6J18_17550 [bceS] activates I6J18_17555 [bceR] by phosphorylation.
* I6J18_17555 [bceR] induces expression of I6J18_17545 [bceA].
* rpoN induces expression of I6J18_19130 [pilA].
* I6J18_14990 [ciaH] inhibits I6J18_14985 [ciaR].
* I6J18_14985 [ciaR] induces expression of I6J18_14985 [ciaR] and I6J18_14990 [ciaH].
* The complex of I6J18_06500 [cheA]/I6J18_08025 [cheA]/I6J18_13075 [cheA] + I6J18_00730 [mcp] group (I6J18_00730 [mcp], I6J18_00905 [mcp], I6J18_01955 [mcp], I6J18_10310 [mcp], I6J18_15570 [mcp], I6J18_16695 [mcp], I6J18_17300 [mcp], I6J18_17580 [mcp], I6J18_18130 [mcp]) + I6J18_06495 [cheW]/I6J18_21080 [cheW] activates I6J18_05750 [cheY]/I6J18_06550 [cheY], I6J18_06505 [cheB] and I6J18_07615 [cheV] by phosphorylation.
* I6J18_06505 [cheB] inhibits I6J18_00730 [mcp] group by demethylation.
* I6J18_13070 [cheR]/I6J18_21655 [cheR] activates I6J18_00730 [mcp] group by methylation.
* I6J18_00550 [kinB]/I6J18_10680 [kinB] activates I6J18_15490 [spo0F] by phosphorylation.
* I6J18_15490 [spo0F] activates I6J18_19230 [spo0B] by phosphorylation.
* I6J18_19230 [spo0B] activates spo0A by phosphorylation.
* I6J18_07710 [kinE] activates I6J18_15490 [spo0F] and spo0A by phosphorylation.
* I6J18_14800 [lytS] activates I6J18_14795 [lytT] by phosphorylation.
* I6J18_00335 [yesM] group (I6J18_00335 [yesM], I6J18_08255 [yesM], I6J18_11200 [yesM], I6J18_17500 [yesM], I6J18_21230 [yesM]) activates I6J18_00340 [yesN] group (I6J18_00340 [yesN], I6J18_08250 [yesN], I6J18_11205 [yesN], I6J18_17505 [yesN], I6J18_21235 [yesN]) by phosphorylation.
* flgM inhibits I6J18_06480 [fliA].

## Genes
* I6J18_18605: PAS domain-containing protein [K07636; EC 2.7.13.3]
* I6J18_18600: response regulator transcription factor [K07658]
* I6J18_04590: alkaline phosphatase [K01077; EC 3.1.3.1]
* I6J18_15935: alkaline phosphatase [K01077; EC 3.1.3.1]
* I6J18_20570: PstS family phosphate ABC transporter substrate-binding protein [K02040]
* I6J18_11885: trypsin-like peptidase domain-containing protein [K04771; EC 3.4.21.107]
* I6J18_16110: flagellin [K02406]
* I6J18_16155: flagellin [K02406]
* I6J18_06480: FliA/WhiG family RNA polymerase sigma factor [K02405]
* motA (I6J18_11375): flagellar motor stator protein MotA [K02556]
* I6J18_21975: histidine kinase [K07646; EC 2.7.13.3]
* kdpA (I6J18_21960): potassium-transporting ATPase subunit A [K01546]
* kdpB (I6J18_21965): potassium-transporting ATPase subunit KdpB [K01547; EC 7.2.2.6]
* kdpC (I6J18_21970): potassium-transporting ATPase subunit KdpC [K01548]
* I6J18_01315: hypothetical protein [K07794]
* I6J18_21455: HAMP domain-containing protein [K07651; EC 2.7.13.3]
* I6J18_10370: response regulator transcription factor [K07775]
* I6J18_21450: response regulator transcription factor [K07775]
* I6J18_07320: heme A synthase [K02259; EC 1.17.99.9]
* walK (I6J18_14620): cell wall metabolism sensor histidine kinase WalK [K07652; EC 2.7.13.3]
* I6J18_14615: response regulator transcription factor [K07668]
* dnaA (I6J18_14470): chromosomal replication initiator protein DnaA [K02313]
* I6J18_17550: sensor histidine kinase [K11629; EC 2.7.13.3]
* I6J18_17555: response regulator transcription factor [K11630]
* I6J18_17545: ABC transporter ATP-binding protein [K11631]
* I6J18_14990: HAMP domain-containing histidine kinase [K14982; EC 2.7.13.3]
* I6J18_14985: response regulator transcription factor [K14983]
* I6J18_14735: HAMP domain-containing histidine kinase [K18345; EC 2.7.13.3]
* I6J18_16495: M15 family metallopeptidase [K07260; EC 3.4.17.14]
* I6J18_00550: sporulation kinase [K07697; EC 2.7.13.3]
* I6J18_10680: HAMP domain-containing histidine kinase [K07697; EC 2.7.13.3]
* I6J18_17145: kinase-associated lipoprotein B [K06347]
* I6J18_07710: PAS domain S-box protein [K13533; EC 2.7.13.3]
* I6J18_15490: response regulator [K02490]
* I6J18_19230: Spo0B domain-containing protein [K06375; EC 2.7.-.-]
* spo0A (I6J18_20955): sporulation transcription factor Spo0A [K07699]
* I6J18_18525: NAD-dependent malic enzyme [K00027; EC 1.1.1.38]
* I6J18_14800: sensor histidine kinase [K07704; EC 2.7.13.3]
* I6J18_14795: LytTR family transcriptional regulator DNA-binding domain-containing protein [K07705]
* csrA (I6J18_16105): carbon storage regulator CsrA [K03563]
* I6J18_16045: sensor histidine kinase [K07777; EC 2.7.13.3]
* I6J18_16050: response regulator transcription factor [K07692]
* I6J18_16640: sensor histidine kinase [K07778; EC 2.7.13.3]
* I6J18_16645: response regulator transcription factor [K07693]
* I6J18_05325: fatty acid desaturase [K10255; EC 1.14.19.23, 1.14.19.45]
* I6J18_16635: fatty acid desaturase [K10255; EC 1.14.19.23, 1.14.19.45]
* I6J18_09950: sensor histidine kinase [K11617; EC 2.7.13.3]
* I6J18_15115: sensor histidine kinase [K11617; EC 2.7.13.3]
* I6J18_09945: response regulator transcription factor [K11618]
* I6J18_15120: response regulator transcription factor [K11618]
* I6J18_15100: flagellar basal body rod protein [K11619]
* I6J18_15105: PspA/IM30 family protein [K11620]
* I6J18_09955: cell wall-active antibiotics response protein [K11622]
* I6J18_15110: cell wall-active antibiotics response protein [K11622]
* I6J18_11630: response regulator transcription factor [K07696]
* I6J18_11625: GAF domain-containing protein [K10851]
* I6J18_12495: hypothetical protein [K02651]
* I6J18_12515: AAA family ATPase [K02282]
* I6J18_12510: CpaF family protein [K02283; EC 7.4.2.8]
* I6J18_12505: type II secretion system F family protein [K12510]
* I6J18_12500: type II secretion system F family protein [K12511]
* I6J18_11710: P-II family nitrogen regulator [K04751]
* glnA (I6J18_06010): type I glutamate--ammonia ligase [K01915; EC 6.3.1.2]
* I6J18_22295: CoA transferase subunit A [K01034; EC 2.8.3.8, 2.8.3.9]
* I6J18_22300: 3-oxoacid CoA-transferase subunit B [K01035; EC 2.8.3.8, 2.8.3.9]
* I6J18_04675: thiolase family protein [K00626; EC 2.3.1.9]
* I6J18_06105: thiolase family protein [K00626; EC 2.3.1.9]
* I6J18_15440: acetyl-CoA C-acetyltransferase [K00626; EC 2.3.1.9]
* rpoN (I6J18_16450): RNA polymerase factor sigma-54 [K03092]
* I6J18_19130: prepilin-type N-terminal cleavage/methylation domain-containing protein [K02650]
* I6J18_13070: protein-glutamate O-methyltransferase CheR [K00575; EC 2.1.1.80]
* I6J18_21655: protein-glutamate O-methyltransferase CheR [K00575; EC 2.1.1.80]
* I6J18_00730: methyl-accepting chemotaxis protein [K03406]
* I6J18_00905: methyl-accepting chemotaxis protein [K03406]
* I6J18_01955: methyl-accepting chemotaxis protein [K03406]
* I6J18_10310: methyl-accepting chemotaxis protein [K03406]
* I6J18_15570: methyl-accepting chemotaxis protein [K03406]
* I6J18_16695: HAMP domain-containing protein [K03406]
* I6J18_17300: methyl-accepting chemotaxis protein [K03406]
* I6J18_17580: methyl-accepting chemotaxis protein [K03406]
* I6J18_18130: methyl-accepting chemotaxis protein [K03406]
* I6J18_06495: chemotaxis protein CheW [K03408]
* I6J18_21080: chemotaxis protein CheW [K03408]
* I6J18_06500: chemotaxis protein CheA [K03407; EC 2.7.13.3]
* I6J18_08025: CHASE3 domain-containing protein [K03407; EC 2.7.13.3]
* I6J18_13075: response regulator [K03407; EC 2.7.13.3]
* I6J18_05750: response regulator [K03413]
* I6J18_06550: response regulator [K03413]
* I6J18_06505: chemotaxis response regulator protein-glutamate methylesterase [K03412; EC 3.1.1.61, 3.5.1.44]
* I6J18_07615: chemotaxis protein CheV [K03415]
* I6J18_10995: response regulator transcription factor [K02657]
* I6J18_00335: sensor histidine kinase [K07718; EC 2.7.13.3]
* I6J18_08255: sensor histidine kinase [K07718; EC 2.7.13.3]
* I6J18_11200: sensor histidine kinase [K07718; EC 2.7.13.3]
* I6J18_17500: histidine kinase [K07718; EC 2.7.13.3]
* I6J18_21230: sensor histidine kinase [K07718; EC 2.7.13.3]
* I6J18_00340: response regulator transcription factor [K07720]
* I6J18_08250: response regulator [K07720]
* I6J18_11205: response regulator transcription factor [K07720]
* I6J18_17505: response regulator [K07720]
* I6J18_21235: response regulator [K07720]
* I6J18_05600: cytochrome ubiquinol oxidase subunit I [K00425; EC 7.1.1.7]
* I6J18_05595: cytochrome d ubiquinol oxidase subunit II [K00426; EC 7.1.1.7]
* wecB (I6J18_15595): UDP-N-acetylglucosamine 2-epimerase (non-hydrolyzing) [K01791; EC 5.1.3.14]
* flgM (I6J18_16075): flagellar biosynthesis anti-sigma factor FlgM [K02398]
